# Protein modification > phosphorylation > protein serine/threonine phosphatase superfamily > PPM/PP2C Mn/Mg-dependent phosphatase families > clade H phosphatase

Organism: Vanilla planifolia
Source: MapMan bin assignment (PLAZA 5.0)

Genes assigned to this bin (6):
- HPP92_004232
- HPP92_010957
- HPP92_010961
- HPP92_011868
- HPP92_013115
- HPP92_020149

Identifier: 18.4.25.2.8
Parent bin: Protein modification > phosphorylation > protein serine/threonine phosphatase superfamily > PPM/PP2C Mn/Mg-dependent phosphatase families
